# Ubiquinone and other terpenoid-quinone biosynthesis - Numenius arquata (Eurasian curlew)
KEGG pathway narq00130
Organism: Numenius arquata (Eurasian curlew) (Eukaryotes > Animals > Birds > other Neoaves)
The steps and any description are KEGG's general ones. This genome's genes are matched to them by orthology.
Only part of this genome's gene assignments is listed here.
Class: Metabolism > Metabolism of cofactors and vitamins

Ubiquinone (UQ), also called coenzyme Q, and plastoquinone (PQ) are electron carriers in oxidative phosphorylation and photosynthesis, respectively. The quinoid nucleus of ubiquinone is derived from the shikimate pathway; 4-hydroxybenzoate is directly formed from chorismate in bacteria, while it can be formed from either chorismate or tyrosine in yeast. The following biosynthesis of terpenoid moiety involves reactions of prenylation, decarboxylation, and three hydroxylations alternating with three methylations. The order of these reactions are somewhat different between bacteria and yeast. Phylloquinone (vitamin K1), menaquinone (vitamin K2), and tocopherol (vitamin E) are fat-soluble vitamins. Phylloquinone is a compound present in all photosynthetic plants serving as a cofactor for photosystem I-mediated electron transport. Menaquinone is an obligatory component of the electron-transfer pathway in bacteria.

Ubiquinone biosynthesis, eukaryotes, 4-hydroxybenzoate + polyprenyl-PP => ubiquinone (module M00128, partly present)
1. 4-Hydroxybenzoate + all-trans-Polyprenyl diphosphate => 4-Hydroxy-3-polyprenylbenzoate. all-trans-Polyprenyl diphosphate + 4-Hydroxybenzoate <=> 4-Hydroxy-3-polyprenylbenzoate + Diphosphate (R05000, EC 2.5.1.39). Catalysed by 4-hydroxybenzoate polyprenyltransferase: COQ2 (141469421).
2. 4-Hydroxy-3-polyprenylbenzoate => 3,4-Dihydroxy-5-polyprenylbenzoate. Reaction R08770.
3. 3,4-Dihydroxy-5-polyprenylbenzoate => 3-Methoxy-4-hydroxy-5-polyprenylbenzoate. 3,4-Dihydroxy-5-polyprenylbenzoate + S-Adenosyl-L-methionine <=> 3-Methoxy-4-hydroxy-5-polyprenylbenzoate + S-Adenosyl-L-homocysteine (R08771, EC 2.1.1.114). Catalysed by polyprenyldihydroxybenzoate methyltransferase / 3-demethylubiquinol 3-O-methyltransferase: COQ3 (141466544).
4. 3-Methoxy-4-hydroxy-5-polyprenylbenzoate => 2-Polyprenyl-6-methoxyphenol. 3-Methoxy-4-hydroxy-5-polyprenylbenzoate <=> 2-Polyprenyl-6-methoxyphenol + CO2 (R08772, EC 4.1.1.130). Catalysed by 4-hydroxy-3-methoxy-5-polyprenylbenzoate decarboxylase: COQ4 (141473504).
5. 2-Polyprenyl-6-methoxyphenol => 2-Methoxy-6-all-trans-polyprenyl-1,4-benzoquinol. Reaction R13426.
6. 2-Methoxy-6-all-trans-polyprenyl-1,4-benzoquinol => 5-Methoxy-2-methyl-3-(all-trans-polyprenyl)benzene-1,4-diol. S-Adenosyl-L-methionine + 2-Methoxy-6-all-trans-polyprenyl-1,4-benzoquinol <=> S-Adenosyl-L-homocysteine + 5-Methoxy-2-methyl-3-(all-trans-polyprenyl)benzene-1,4-diol (R09737, EC 2.1.1.201). Catalysed by 2-methoxy-6-polyprenyl-1,4-benzoquinol methylase: COQ5 (141472333).
7. 5-Methoxy-2-methyl-3-(all-trans-polyprenyl)benzene-1,4-diol <=> 2-Polyprenyl-3-methyl-6-methoxy-1,4-benzoquinone. Reaction R13456.
8. 2-Polyprenyl-3-methyl-6-methoxy-1,4-benzoquinone => 2-Polyprenyl-3-methyl-5-hydroxy-6-methoxy-1,4-benzoquinone. 2-Polyprenyl-3-methyl-6-methoxy-1,4-benzoquinone + NADH + Oxygen <=> 2-Polyprenyl-3-methyl-5-hydroxy-6-methoxy-1,4-benzoquinone + NAD+ + H2O (R13408, EC 1.14.13.253). Catalysed by 3-demethoxyubiquinone 3-hydroxylase (NADH): COQ7 (141471705).
9. 2-Polyprenyl-3-methyl-5-hydroxy-6-methoxy-1,4-benzoquinone <=> Ubiquinone. 2-Polyprenyl-3-methyl-5-hydroxy-6-methoxy-1,4-benzoquinone + S-Adenosyl-L-methionine <=> Ubiquinone + S-Adenosyl-L-homocysteine (R08781, EC 2.1.1.64). Catalysed by polyprenyldihydroxybenzoate methyltransferase / 3-demethylubiquinol 3-O-methyltransferase: COQ3.

Further reactions
Phylloquinol => Vitamin K1 epoxide. Gla protein + Vitamin K1 epoxide + H2O <=> Gla protein precursor + Phylloquinol + CO2 + Oxygen (R05144, EC 4.1.1.90). Catalysed by vitamin K-dependent gamma-carboxylase: GGCX (141475779).
Vitamin K1 epoxide => Phylloquinone. Phylloquinone + Oxidized dithiothreitol + H2O <=> Vitamin K1 epoxide + Dithiothreitol (R03511, EC 1.17.4.4). Catalysed by vitamin-K-epoxide reductase (warfarin-sensitive): VKORC1L1 (141473258).
Menaquinol => 2,3-Epoxymenaquinone. 2,3-Epoxymenaquinone + Gla protein + H2O <=> Menaquinol + Gla protein precursor + CO2 + Oxygen (R09991, EC 4.1.1.90). Catalysed by vitamin K-dependent gamma-carboxylase: GGCX.
2,3-Epoxymenaquinone => Menaquinone. 2,3-Epoxymenaquinone + Dithiothreitol <=> Menaquinone + Oxidized dithiothreitol + H2O (R09992, EC 1.17.4.4). Catalysed by vitamin-K-epoxide reductase (warfarin-sensitive): VKORC1L1.
L-Tyrosine => 3-(4-Hydroxyphenyl)pyruvate. L-Tyrosine + 2-Oxoglutarate <=> 3-(4-Hydroxyphenyl)pyruvate + L-Glutamate (R00734, EC 2.6.1.5). Catalysed by tyrosine aminotransferase: TAT (141471428).
2-Hexaprenyl-3-methyl-5-hydroxy-6-methoxy-1,4-benzoquinone => Ubiquinone. 2-Hexaprenyl-3-methyl-5-hydroxy-6-methoxy-1,4-benzoquinone + S-Adenosyl-L-methionine <=> Ubiquinone-6 + S-Adenosyl-L-homocysteine (R02175, EC 2.1.1.64). Catalysed by polyprenyldihydroxybenzoate methyltransferase / 3-demethylubiquinol 3-O-methyltransferase: COQ3.
S-Adenosyl-L-methionine + 3-Demethylubiquinone-9 <=> S-Adenosyl-L-homocysteine + Ubiquinone-9 (R07235, EC 2.1.1.64). Catalysed by polyprenyldihydroxybenzoate methyltransferase / 3-demethylubiquinol 3-O-methyltransferase: COQ3.
2-Polyprenyl-6-methoxy-1,4-benzoquinone + S-Adenosyl-L-methionine <=> 2-Polyprenyl-3-methyl-6-methoxy-1,4-benzoquinone + S-Adenosyl-L-homocysteine (R08774). Catalysed by 2-methoxy-6-polyprenyl-1,4-benzoquinol methylase: COQ5.
